Organism: Acer truncatum
Source: MapMan bin assignment (PLAZA 5.0)

Genes assigned to this bin (2):
- Atru.chr7.1158
- Atru.chr13.636

MapMan bin: Coenzyme metabolism > tetrapyrrol biosynthesis > heme biosynthesis and modification > heme oxygenase
Identifier: 7.12.5.2
Parent bin: Coenzyme metabolism > tetrapyrrol biosynthesis > heme biosynthesis and modification
